A KEGG organism pathway
Organism: Otolemur garnettii (small-eared galago) (Eukaryotes > Animals > Mammals > Primates)
Derived from the reference map by orthology, which does not show that the pathway is active here.

Genes:
ADA (100964351): adenosine deaminase [K01488; EC 3.5.4.4]
CD40 (100943964): tumor necrosis factor receptor superfamily member 5 isoform X1 [K03160]
CD40LG (100964652): CD40 ligand isoform X1 [K03161]
UNG (100959120): uracil-DNA glycosylase [K03648; EC 3.2.2.27]
IL2RG (100961176): cytokine receptor common subunit gamma [K05070]
IL7R (100958917): interleukin-7 receptor subunit alpha [K05072]
TNFRSF13B (100960645): tumor necrosis factor receptor superfamily member 13B [K05150]
TNFRSF13C (100956432): tumor necrosis factor receptor superfamily member 13C [K05151]
TAP1 (100966979): antigen peptide transporter 1 isoform X1 [K05653; EC 7.4.2.14]
100940392: antigen peptide transporter 2-like [K05654; EC 7.4.2.14]
105886923: antigen peptide transporter 2 [K05654; EC 7.4.2.14]
LCK (100964949): tyrosine-protein kinase Lck [K05856; EC 2.7.10.2]
CD3D (100966280): T-cell surface glycoprotein CD3 delta chain [K06450]
CD3E (100966596): T-cell surface glycoprotein CD3 epsilon chain [K06451]
CD4 (100953378): T-cell surface glycoprotein CD4 [K06454]
CD8A (100964607): T-cell surface glycoprotein CD8 alpha chain [K06458]
CD8B (100964288): T-cell surface glycoprotein CD8 beta chain [K06459]
CD19 (100957344): B-lymphocyte antigen CD19 isoform X2 [K06465]
PTPRC (100965520): receptor-type tyrosine-protein phosphatase C isoform X1 [K06478; EC 3.1.3.48]
CD79A (100942344): B-cell antigen receptor complex-associated protein alpha chain [K06506]
ICOS (100959509): inducible T-cell costimulator [K06713]
IKBKG (100958883): NF-kappa-B essential modulator isoform X1 [K07210]
100944134: tyrosine-protein kinase ZAP-70 [K07360; EC 2.7.10.2]
BTK (100956054): tyrosine-protein kinase BTK [K07370; EC 2.7.10.2]
BLNK (100941745): B-cell linker protein [K07371]
CIITA (100948778): MHC class II transactivator isoform X1 [K08060; EC 2.7.11.1]
RFX5 (100943495): DNA-binding protein RFX5 [K08061]
RFXANK (100966810): DNA-binding protein RFXANK [K08062]
RFXAP (100944066): regulatory factor X-associated protein [K08063]
AIRE (100941492): autoimmune regulator [K10603]
RAG1 (100946124): V(D)J recombination-activating protein 1 [K10628; EC 2.3.2.27]
DCLRE1C (100953968): protein artemis [K10887; EC 3.1.-.-]
RAG2 (100946435): recombination-activating protein 2 [K10988]
AICDA (100945807): single-stranded DNA cytosine deaminase isoform X1 [K10989; EC 3.5.4.38]
JAK3 (100954742): tyrosine-protein kinase JAK3 [K11218; EC 2.7.10.2]
ORAI1 (100959561): calcium release-activated calcium channel protein 1 [K16056]

This pathway is Primary immunodeficiency - Otolemur garnettii (small-eared galago).
KEGG pathway oga05340
Class: Human Diseases > Immune disease

Primary immunodeficiencies (PIs) are a heterogeneous group of disorders, which affect cellular and humoral immunity or non-specific host defense mechanisms mediated by complement proteins, and cells such as phagocytes and natural killer (NK) cells. These disorders of the immune system cause increased susceptibility to infection, autoimmune disease, and malignancy. Most of PIs are due to genetic defects that affect cell maturation or function at different levels during hematopoiesis. Disruption of the cellular immunity is observed in patients with defects in T cells or both T and B cells. These cellular immunodeficiencies comprise 20% of all PIs. Disorders of humoral immunity affect B-cell differentiation and antibody production. They account for 70% of all PIs.
